Organism: Marchantia polymorpha
Source: MapMan bin assignment (MapMan store resource 538)

Genes assigned to this bin (1):
- mapoly0008s0256

MapMan bin: Chromatin organisation > nucleosome remodeling > SWI/SNF chromatin remodeling complexes > plant-specific components > component LFR
Identifier: 12.4.1.3.1
Parent bin: Chromatin organisation > nucleosome remodeling > SWI/SNF chromatin remodeling complexes > plant-specific components
